Organism: Musa acuminata
Source: MapMan bin assignment (PLAZA 5.0)

Core components (5):
Ma03_g19180, Ma08_g12430, Ma09_g23770, Ma11_g02390, Ma11_g05310

Components (16):
Ma04_g20910, Ma03_g23900, Ma08_g16860, Ma03_g00590, Ma08_g24670, Ma08_g07530, Ma09_g15600, Ma03_g00330, Ma01_g08930, Ma06_g11910, Ma03_g13960, Ma09_g04310, Ma06_g03890, Ma11_g19160, Ma01_g08310, Ma11_g15830

Recruitment to (1):
Ma10_g02940

MapMan bin: RNA processing > pre-mRNA splicing > spliceosome-associated non-snRNP MOS4-associated complex (MAC)
Identifier: 16.2.5
Parent bin: RNA processing > pre-mRNA splicing
Child terms with annotated genes: RNA processing > pre-mRNA splicing > spliceosome-associated non-snRNP MOS4-associated complex (MAC) > core components (5); RNA processing > pre-mRNA splicing > spliceosome-associated non-snRNP MOS4-associated complex (MAC) > associated components (16); RNA processing > pre-mRNA splicing > spliceosome-associated non-snRNP MOS4-associated complex (MAC) > recruitment to spliceosome (1)
